Organism: Micromonas commoda. Proteins placed by automatic annotation (unreviewed entries).

Member: alpha-1,3-mannosyl-glycoprotein 2-beta-N-acetylglucosaminyltransferase (EC 2.4.1.101). Genes: MICPUN_68567 (C1EGW4), MICPUN_55432 (C1FEG5)
  N(4)-(alpha-D-Man-(1->3)-[alpha-D-Man-(1->3)-[alpha-D-Man-(1->6)]-alpha-D-Man-(1->6)]-beta-D-Man-(1->4)-beta-D-GlcNAc-(1->4)-beta-D-GlcNAc)-L-asparaginyl-[protein] (N-glucan mannose isomer 5A1,2) + UDP-N-acetyl-alpha-D-glucosamine = N(4)-{beta-D-GlcNAc-(1->2)-alpha-D-Man-(1->3)-[alpha-D-Man-(1->3)-[alpha-D-Man-(1->6)]-alpha-D-Man-(1->6)]-beta-D-Man-(1->4)-beta-D-GlcNAc-(1->4)-beta-D-GlcNAc}-L-asparaginyl-[protein] + UDP + H(+) [RHEA:11456]
Member: UDP-N-acetylglucosamine--dolichyl-phosphate N-acetylglucosaminephosphotransferase (EC 2.7.8.15). Genes: MICPUN_108192 (C1E5C9)
  a di-trans,poly-cis-dolichyl phosphate + UDP-N-acetyl-alpha-D-glucosamine = an N-acetyl-alpha-D-glucosaminyl-diphospho-di-trans,poly-cis-dolichol + UMP [RHEA:13289]
Member: dolichyl-phosphate beta-D-mannosyltransferase (EC 2.4.1.83). Genes: MICPUN_97002 (C1DXZ0)
  a di-trans,poly-cis-dolichyl phosphate + GDP-alpha-D-mannose = a di-trans,poly-cis-dolichyl beta-D-mannosyl phosphate + GDP [RHEA:21184]
Member: dolichyl-diphosphooligosaccharide--protein glycotransferase (EC 2.4.99.18). Genes: MICPUN_94195 (C1E641)
  a di-trans,poly-cis-dolichyl diphosphooligosaccharide + L-asparaginyl-[protein] = N(4)-(oligosaccharide-(1->4)-N-acetyl-beta-D-glucosaminyl-(1->4)-N-acetyl-beta-D-glucosaminyl)-L-asparaginyl-[protein] + a di-trans,poly-cis-dolichyl diphosphate + H(+) [RHEA:22980]
Member: GDP-Man:Man1GlcNAc2-PP-dolichol alpha-1,3-mannosyltransferase (EC 2.4.1.132); GDP-Man:Man2GlcNAc2-PP-dolichol alpha-1,6-mannosyltransferase (EC 2.4.1.257). Genes: MICPUN_113380 (C1FD73)
  a beta-D-Man-(1->4)-beta-D-GlcNAc-(1->4)-alpha-D-GlcNAc-diphospho-di-trans,poly-cis-dolichol + GDP-alpha-D-mannose = an alpha-D-Man-(1->3)-beta-D-Man-(1->4)-beta-D-GlcNAc-(1->4)-alpha-D-GlcNAc-diphospho-di-trans,poly-cis-dolichol + GDP + H(+) [RHEA:29515]
  an alpha-D-Man-(1->3)-beta-D-Man-(1->4)-beta-D-GlcNAc-(1->4)-alpha-D-GlcNAc-diphospho-di-trans,poly-cis-dolichol + GDP-alpha-D-mannose = an alpha-D-Man-(1->3)-[alpha-D-Man-(1->6)]-beta-D-Man-(1->4)-beta-D-GlcNAc-(1->4)-alpha-D-GlcNAc-diphospho-di-trans,poly-cis-dolichol + GDP + H(+) [RHEA:29519]
Member: GDP-Man:Man3GlcNAc2-PP-dolichol alpha-1,2-mannosyltransferase (EC 2.4.1.131). Genes: MICPUN_64090 (C1EH35)
  an alpha-D-Man-(1->3)-[alpha-D-Man-(1->6)]-beta-D-Man-(1->4)-beta-D-GlcNAc-(1->4)-alpha-D-GlcNAc-diphospho-di-trans,poly-cis-dolichol + 2 GDP-alpha-D-mannose = an alpha-D-Man-(1->2)-alpha-D-Man-(1->2)-alpha-D-Man-(1->3)-[alpha-D-Man-(1->6)]-beta-D-Man-(1->4)-beta-D-GlcNAc-(1->4)-alpha-D-GlcNAc-diphospho-di-trans,poly-cis-dolichol + 2 GDP + 2 H(+) [RHEA:29523]
Member: dolichyl-P-Man:Man7GlcNAc2-PP-dolichol alpha-1,6-mannosyltransferase (EC 2.4.1.260). Genes: MICPUN_63738 (C1EFC5)
  an alpha-D-Man-(1->2)-alpha-D-Man-(1->2)-alpha-D-Man-(1->3)-[alpha-D-Man-(1->2)-alpha-D-Man-(1->3)-alpha-D-Man-(1->6)]-beta-D-Man-(1->4)-beta-D-GlcNAc-(1->4)-alpha-D-GlcNAc-diphospho-di-trans,poly-cis-dolichol + a di-trans,poly-cis-dolichyl beta-D-mannosyl phosphate = an alpha-D-Man-(1->2)-alpha-D-Man-(1->2)-alpha-D-Man-(1->3)-[alpha-D-Man-(1->2)-alpha-D-Man-(1->3)-[alpha-D-Man-(1->6)]-alpha-D-Man-(1->6)]-beta-D-Man-(1->4)-beta-D-GlcNAc-(1->4)-alpha-D-GlcNAc-diphospho-di-trans,poly-cis-dolichol + a di-trans,poly-cis-dolichyl phosphate + H(+) [RHEA:29535]
Member: ditrans,polycis-polyprenyl diphosphate synthase [(2E,6E)-farnesyl diphosphate specific] (EC 2.5.1.87). Genes: MICPUN_101887 (C1FG13)
  n isopentenyl diphosphate + (2E,6E)-farnesyl diphosphate = a di-trans,poly-cis-polyprenyl diphosphate + n diphosphate [RHEA:53008]
Other members. Genes: MICPUN_55747 (C1DZ21), MICPUN_78825 (C1DZM1), MICPUN_80078 (C1E0Q0), MICPUN_81043 (C1E4Q1), MICPUN_58254 (C1E537), MICPUN_108264 (C1E686), MICPUN_62656 (C1EEK5), MICPUN_64091 (C1EH36), MICPUN_64327 (C1EHS4), MICPUN_67658 (C1EIZ4), MICPUN_104553 (C1EIZ6), MICPUN_53219 (C1EJL5), MICPUN_55318 (C1FE59), MICPUN_60842 (C1FGD9), MICPUN_62047 (C1FHD9), MICPUN_62931 (C1FJM9)

Pathway: protein glycosylation (protein modification) in Micromonas commoda.
